Tetrahydrofolate biosynthesis in Anaerotignum faecicola

Class: Cofactor biosynthesis. Proteins placed by automatic annotation (unreviewed entries).

Sub-pathway: 5,6,7,8-tetrahydrofolate from 7,8-dihydrofolate
Step 1 of 1: dihydrofolate reductase (EC 1.5.1.3). Genes: folA (KGMB03357_09930, A0A401LCZ4)
  (6S)-5,6,7,8-tetrahydrofolate + NADP(+) = 7,8-dihydrofolate + NADPH + H(+) [RHEA:15009]
